(R)-pantothenate biosynthesis in Penicillium nordicum

Class: Cofactor biosynthesis. Proteins placed by automatic annotation (unreviewed entries).

Sub-pathway: (R)-pantoate from 3-methyl-2-oxobutanoate
Step 1 of 2: 3-methyl-2-oxobutanoate hydroxymethyltransferase (EC 2.1.2.11). Genes: ACN38_g10486 (A0A0M8NWD2), ACN38_g4710 (A0A0M8PBL5)
  (6R)-5,10-methylene-5,6,7,8-tetrahydrofolate + 3-methyl-2-oxobutanoate + H2O = 2-dehydropantoate + (6S)-5,6,7,8-tetrahydrofolate [RHEA:11824]

Sub-pathway: (R)-pantothenate from (R)-pantoate and beta-alanine
Step 1 of 1: pantoate--beta-alanine ligase (AMP-forming) (EC 6.3.2.1). Genes: ACN38_g7894 (A0A0M8P4Q3)
  (R)-pantoate + beta-alanine + ATP = (R)-pantothenate + AMP + diphosphate + H(+) [RHEA:10912]
